Glutamine biosynthesis in Nostoc azollae 0708

Genome GCF_000196515.1 (Cyanobacteriota); 4 of 6 orthologous groups present.

- GlnA, Glutamine synthetase (COG0174; EC 6.3.1.2): AAZO_RS17675 (WP_013192275.1, 477 aa)
- GltB1, Glutamate synthase domain 1 (COG0067; EC 1.4.1.13): AAZO_RS03210 (WP_013190140.1, 1571 aa)
- GltB2, Glutamate synthase domain 2 (COG0069; EC 1.4.1.13): AAZO_RS03210 (WP_013190140.1, 1571 aa)
- GltB3, Glutamate synthase domain 3 (COG0070; EC 1.4.1.13): AAZO_RS03210 (WP_013190140.1, 1571 aa)
Not found in this genome: GdhA (COG0334), GltD (COG0493)
